Organism: Arabidopsis thaliana
Source: MapMan bin assignment (PLAZA 5.0)

Genes assigned to this bin (1):
- AT1G78010 (tRNA modification GTPase)

MapMan bin: RNA processing > organelle machinery > RNA modification > tRNA modification > GTPase (TrmE)
Identifier: 16.11.3.1.2
Parent bin: RNA processing > organelle machinery > RNA modification > tRNA modification
